L-homocysteine biosynthesis in Flavobacterium rhamnosiphilum

Class: Amino-acid biosynthesis. Proteins placed by automatic annotation (unreviewed entries).

Sub-pathway: L-homocysteine from S-adenosyl-L-homocysteine
Step 1 of 1: adenosylhomocysteinase (EC 3.13.2.1). Genes: ahcY (E0I26_02530, A0A4R5FCQ3)
  S-adenosyl-L-homocysteine + H2O = L-homocysteine + adenosine [RHEA:21708]
